Organism: Geminocystis herdmanii PCC 6308, genome GCF_000332235.1 (Cyanobacteriota); 8 of 12 orthologous groups of one pathway present.

- ribA, GTP cyclohydrolase II (COG0807; EC 3.5.4.25): SYN6308_RS11635 (WP_017294616.1, 555 aa)
- ArfB, 2-amino-5-formylamino-6-ribosylaminopyrimidin-4-one 5'-monophosphate deformylase (COG1402; EC 3.5.1.102): SYN6308_RS11395 (WP_017294569.1, 246 aa), SYN6308_RS16730 (WP_017295600.1, 268 aa)
- RibD1, Diaminohydroxyphosphoribosylaminopyrimidine deaminase (COG0117; EC 3.5.4.26): SYN6308_RS12060 (WP_017294700.1, 377 aa)
- RibD2, 5-amino-6-(5-phosphoribosylamino)uracil reductase (COG1985; EC 1.1.1.193): SYN6308_RS12060 (WP_017294700.1, 377 aa), SYN6308_RS19120 (WP_017296065.1, 237 aa)
- RibB, 3,4-dihydroxy-2-butanone 4-phosphate synthase (COG0108; EC 4.1.99.12): SYN6308_RS11635 (WP_017294616.1, 555 aa)
- RibE, 6,7-dimethyl-8-ribityllumazine synthase (COG0054; EC 2.5.1.78): SYN6308_RS18330 (WP_017295908.1, 165 aa)
- RibC, Riboflavin synthase (COG0307; EC 2.5.1.9): SYN6308_RS12425 (WP_017294771.1, 228 aa)
- RibF1, FAD synthase (COG0196; EC 2.7.7.2): SYN6308_RS14100 (WP_017295100.1, 317 aa)
Not found in this genome: gch3 (COG2429), RibCA (COG1731), RifK (COG1339), RibL (COG0615)

Pathway or system: Riboflavin/FAD biosynthesis.
